A KEGG organism pathway
Organism: Strigops habroptila (Kakapo) (Eukaryotes > Animals > Birds > Psittaciformes)
The steps and any description are KEGG's general ones. This genome's genes are matched to them by orthology.

Interactions and regulation (reference wiring, genes placed by orthology):
  The complex of EEA1 + RAB5A/RAB5B/RAB5C binds PIK3C3.
  The complex of DYNC1H1 group (DYNC1H1, DYNC2H1, DYNC1I2, DYNC1I1, DYNC1LI1, DYNC1LI2, 115619096 [DYNC1LI]) + RAB7A/RAB7B + RILP binds the complex of TUBA8 group (TUBA8, TUBA1A, 115602249 [TUBA], 115605668 [TUBA], 115605713 [TUBA], 115605751 [TUBA], 115608292 [TUBA], 115608293 [TUBA], 115611153 [TUBA], 115618643 [TUBA], 115618644 [TUBA]) + TUBB group (TUBB, TUBB6, TUBB1, TUBB4B, TUBB3, 115615078 [TUBB]).
  TUBA8 group binds TUBB group.

Genes:
  PIK3C3 (115619678): phosphatidylinositol 3-kinase catalytic subunit type 3 isoform X1 [K00914; EC 2.7.1.137]
  PIKFYVE (115608742): 1-phosphatidylinositol-3-phosphate 5-kinase [K00921; EC 2.7.1.150]
  PIK3CA (115611164): phosphatidylinositol 4,5-bisphosphate 3-kinase catalytic subunit alpha isoform isoform X1 [K00922; EC 2.7.1.153]
  PIK3CB (115611766): phosphatidylinositol 4,5-bisphosphate 3-kinase catalytic subunit beta isoform isoform X1 [K00922; EC 2.7.1.153]
  PIK3CD (115617305): phosphatidylinositol 4,5-bisphosphate 3-kinase catalytic subunit delta isoform [K00922; EC 2.7.1.153]
  115612119: alkaline phosphatase, germ cell type-like isoform X1 [K01077; EC 3.1.3.1]
  ALPL (115617454): alkaline phosphatase, tissue-nonspecific isozyme [K01077; EC 3.1.3.1]
  115618310: mast cell protease 1A-like [K01319; EC 3.4.21.20]
  CTSB (115610072): cathepsin B [K01363; EC 3.4.22.1]
  CTSL (115601332): cathepsin L [K01365; EC 3.4.22.15]
  115618276: cathepsin L [K01365; EC 3.4.22.15]
  CTSS (115602671): cathepsin S [K01368; EC 3.4.22.27]
  CTSK (115602670): cathepsin K [K01371; EC 3.4.22.38]
  115602894: LOW QUALITY PROTEIN: cathepsin D-like [K01379; EC 3.4.23.5]
  CTSD (115607560): cathepsin D [K01379; EC 3.4.23.5]
  MMP9 (115615016): matrix metalloproteinase-9 (gelatinase B) [K01403; EC 3.4.24.35]
  DNM3 (115611465): dynamin-3 isoform X1 [K01528; EC 3.6.5.5]
  DNM1 (115616916): dynamin-1 isoform X1 [K01528; EC 3.6.5.5]
  ATP6V1H (115609051): V-type proton ATPase subunit H [K02144]
  ATP6V1A (115601664): V-type proton ATPase catalytic subunit A [K02145; EC 7.1.2.2]
  115602633: V-type proton ATPase catalytic subunit A-like [K02145; EC 7.1.2.2]
  ATP6V0D1 (115601165): V-type proton ATPase subunit d 1 [K02146]
  ATP6V0D2 (115617187): V-type proton ATPase subunit d 2 [K02146]
  ATP6V1B1 (115610591): V-type proton ATPase subunit B, kidney isoform [K02147]
  ATP6V1B2 (115618361): V-type proton ATPase subunit B, brain isoform [K02147]
  ATP6V1C2 (115609499): V-type proton ATPase subunit C 2 isoform X1 [K02148]
  ATP6V1C1 (115618617): V-type proton ATPase subunit C 1 [K02148]
  ATP6V1D (115606300): V-type proton ATPase subunit D [K02149]
  ATP6V1E1 (115605763): V-type proton ATPase subunit E 1 isoform X1 [K02150]
  ATP6V1F (115602889): V-type proton ATPase subunit F [K02151]
  ATP6V1G3 (115611200): V-type proton ATPase subunit G 3 [K02152]
  ATP6V1G1 (115617195): V-type proton ATPase subunit G 1 [K02152]
  115608018: V-type proton ATPase subunit e 2 [K02153]
  ATP6V0A4 (115604987): V-type proton ATPase 116 kDa subunit a [K02154]
  TCIRG1 (115606946): V-type proton ATPase 116 kDa subunit a isoform X1 [K02154]
  ATP6V0A2 (115614949): V-type proton ATPase 116 kDa subunit a isoform X1 [K02154]
  ATP6V0A1 (115617606): V-type proton ATPase 116 kDa subunit a isoform X1 [K02154]
  ATP6V0C (115607207): V-type proton ATPase 16 kDa proteolipid subunit [K02155]
  115611400: phosphatidylinositol 3-kinase regulatory subunit gamma isoform X1 [K02649]
  PIK3R2 (115618216): phosphatidylinositol 3-kinase regulatory subunit beta [K02649]
  PIK3R1 (115619483): phosphatidylinositol 3-kinase regulatory subunit alpha isoform X1 [K02649]
  ATP6V0B (115611896): V-type proton ATPase 21 kDa proteolipid subunit [K03661]
  ATP6AP1 (115602862): V-type proton ATPase subunit S1 [K03662]
  115605405: V-type proton ATPase subunit S1-like isoform X1 [K03662]
  C3 (115602826): complement C3 isoform X1 [K03990]
  115608164: mannose-binding lectin [K03991]
  RAC1 (115607090): ras-related C3 botulinum toxin substrate 1 isoform X1 [K04392]
  DCTN1 (115610584): dynactin subunit 1 isoform X1 [K04648]
  THBS3 (115602540): thrombospondin-3 isoform X1 [K04659]
  THBS2 (115613877): thrombospondin-2 isoform X1 [K04659]
  COMP (115618290): cartilage oligomeric matrix protein isoform X1 [K04659]
  THBS4 (115619530): thrombospondin-4 [K04659]
  CFTR (115604828): cystic fibrosis transmembrane conductance regulator [K05031; EC 5.6.1.6]
  115611042: LOW QUALITY PROTEIN: toll-like receptor 1 [K05398]
  TAP1 (115603459): antigen peptide transporter 1 [K05653; EC 7.4.2.14]
  TAP2 (115603463): antigen peptide transporter 2 [K05654; EC 7.4.2.14]
  ACTB (115606888): actin, cytoplasmic 1 [K05692]
  115612443: actin, cytoplasmic type 5 [K05692]
  ACTG1 (115616751): actin, cytoplasmic 2 [K05692]
  ITGB1 (115615651): integrin beta-1 [K05719]
  SYK (115600828): tyrosine-protein kinase SYK isoform X1 [K05855; EC 2.7.10.2]
  CD36 (115605348): platelet glycoprotein 4 [K06259]
  ITGB2 (115608455): integrin beta-2 [K06464]
  ITGA2 (115619480): integrin alpha-2 isoform X1 [K06481]
  ITGAV (115607829): integrin alpha-V [K06487]
  ITGB3 (115617744): integrin beta-3 isoform X1 [K06493]
  CD63 (115618637): CD63 antigen [K06497]
  LAMP1 (115604554): lysosome-associated membrane glycoprotein 1 isoform X1 [K06528]
  LAMP2 (115613344): lysosome-associated membrane glycoprotein 2 isoform X1 [K06528]
  115603406: C-type lectin domain family 4 member L/M [K06563]
  ITGB5 (115608838): integrin beta-5 [K06588]
  115603445: class I histocompatibility antigen, F10 alpha chain-like [K06751]
  115603461: class I histocompatibility antigen, F10 alpha chain-like [K06751]
  115618838: class II histocompatibility antigen, M beta 1 chain-like [K06752]
  115618851: class II histocompatibility antigen, B-L beta chain-like [K06752]
  115618852: HLA class II histocompatibility antigen, DR alpha chain-like [K06752]
  SEC61G (115604132): protein transport protein SEC61 subunit gamma and related proteins [K07342]
  115602249: tubulin alpha-8 chain [K07374]
  115605668: tubulin alpha-3 chain [K07374]
  115605713: tubulin alpha-3 chain-like [K07374]
  TUBA8 (115605750): tubulin alpha-8 chain isoform X1 [K07374]
  115605751: tubulin alpha-2 chain [K07374]
  115608292: tubulin alpha-4A chain-like [K07374]
  115608293: tubulin alpha-5 chain [K07374]
  115611153: tubulin alpha-3 chain isoform X1 [K07374]
  TUBA1A (115618641): tubulin alpha-1A chain [K07374]
  115618643: tubulin alpha-1B chain [K07374]
  115618644: tubulin alpha-1C chain [K07374]
  TUBB (115603458): tubulin beta chain [K07375]
  TUBB6 (115604599): tubulin beta-6 chain isoform X1 [K07375]
  TUBB1 (115615075): tubulin beta-1 chain isoform X1 [K07375]
  115615078: tubulin beta-2 chain [K07375]
  TUBB4B (115617253): tubulin beta-4B chain [K07375]
  TUBB3 (115619541): tubulin beta-3 chain [K07375]
  RAC2 (115605109): Ras-related C3 botulinum toxin substrate 2 [K07860]
  RAB27A (115613241): Ras-related protein Rab-27A [K07885]
  RAB27B (115603180): ras-related protein Rab-27B isoform X1 [K07886]
  115618499: ras-related protein Rab-27B-like [K07886]
  RAB5A (115604163): ras-related protein Rab-5A isoform X1 [K07887]
  RAB5B (115618719): ras-related protein Rab-5B [K07888]
  RAB5C (115617600): ras-related protein Rab-5C [K07889]
  RAB7A (115614340): ras-related protein Rab-7a [K07897; EC 3.6.5.2]
  RAB7B (115602364): ras-related protein Rab-7b [K07898]
  115619579: cytochrome b-245, alpha polypeptide [K08009]
  NCF2 (115611293): neutrophil cytosolic factor 2 [K08010]
  NCF1 (115601858): neutrophil cytosolic factor 1 [K08011]
  NCF4 (115604919): neutrophil cytosolic factor 4 [K08012]
  CANX (115616159): calnexin [K08054]
  CALR (115603437): calreticulin [K08057]
  CALR3 (115618102): calreticulin [K08057]
  PIK3R4 (115618512): phosphoinositide 3-kinase regulatory subunit 4 [K08333; EC 2.7.11.1]
  BECN1 (115617660): beclin-1 [K08334]
  ATG12 (115600696): ubiquitin-like protein ATG12 [K08336]
  ATG7 (115614812): ubiquitin-like modifier-activating enzyme ATG7 isoform X1 [K08337]
  ATG5 (115609327): autophagy protein 5 isoform X1 [K08339]
  GABARAPL2 (115601308): gamma-aminobutyric acid receptor-associated protein-like 2 [K08341]
  GABARAPL1 (115604946): gamma-aminobutyric acid receptor-associated protein-like 1 [K08341]
  115618966: gamma-aminobutyric acid receptor-associated protein-like 2 isoform X1 [K08341]
  ATG4C (115611672): cysteine protease ATG4C isoform X1 [K08342; EC 3.4.22.-]
  ATG4B (115612165): cysteine protease ATG4B isoform X1 [K08342; EC 3.4.22.-]
  ATG4A (115612785): cysteine protease ATG4A isoform X1 [K08342; EC 3.4.22.-]
  ATG3 (115604552): ubiquitin-like-conjugating enzyme ATG3 [K08343]
  STX7 (115609601): syntaxin-7 [K08488]
  STX18 (115610864): syntaxin 18 [K08492]
  SNAP23 (115606499): synaptosomal-associated protein 23 [K08508]
  VAMP7 (115612643): vesicle-associated membrane protein 7 [K08515]
  SEC22B (115611236): vesicle transport protein SEC22 [K08517]
  SEC61B (115604830): protein transport protein SEC61 subunit beta [K09481]
  COLEC12 (115612393): collectin sub-family member 12 [K10062]
  115607976: pulmonary surfactant-associated protein A-like isoform X1 [K10067]
  M6PR (115605820): cation-dependent mannose-6-phosphate receptor [K10089]
  115617016: ficolin [K10104]
  TLR2 (115610854): toll-like receptor 2 [K10159]
  115610981: toll-like receptor 2 type-2 isoform X1 [K10159]
  TLR4 (115617148): toll-like receptor 4 [K10160]
  115610383: toll-like receptor 6 isoform X1 [K10169]
  DYNC1H1 (115607574): cytoplasmic dynein 1 heavy chain 1 [K10413]
  DYNC2H1 (115603640): cytoplasmic dynein 2 heavy chain 1 isoform X1 [K10414]
  DYNC1I2 (115608561): cytoplasmic dynein 1 intermediate chain 2 isoform X1 [K10415]
  DYNC1I1 (115610639): cytoplasmic dynein 1 intermediate chain 1 isoform X1 [K10415]
  115619096: cytoplasmic dynein 1 light intermediate chain 2-like isoform X1 [K10416]
  DYNC1LI1 (115619451): cytoplasmic dynein 1 light intermediate chain 1 [K10416]
  DYNC1LI2 (115619869): cytoplasmic dynein 1 light intermediate chain 2 isoform X1 [K10416]
  DYNC2LI1 (115613586): cytoplasmic dynein 2 light intermediate chain 1 isoform X1 [K10417]
  DYNLL2 (115601901): dynein light chain 2, cytoplasmic isoform X1 [K10418]
  115614441: dynein light chain 1, cytoplasmic-like [K10418]
  115614442: dynein light chain 1, cytoplasmic [K10418]
  DYNLRB2 (115601364): dynein light chain roadblock-type 2 isoform X1 [K10419]
  DYNLRB1 (115615107): dynein light chain roadblock-type 1 isoform X1 [K10419]
  DYNLT3 (115604076): dynein light chain Tctex-type 3 isoform X1 [K10420]
  DYNLT1 (115613500): dynein light chain Tctex-type 1 [K10420]
  DCTN2 (115618756): dynactin subunit 2 isoform X1 [K10424]
  DCTN3 (115619525): dynactin subunit 3 [K10425]
  DCTN4 (115615451): dynactin subunit 4 isoform X1 [K10426]
  DCTN5 (115606785): dynactin subunit 5 [K10427]
  DCTN6 (115605010): dynactin subunit 6 [K10428]
  115600588: microtubule-associated proteins 1A/1B light chain 3B-like [K10435]
  115603379: microtubule-associated proteins 1A/1B light chain 3C-like [K10435]
  MAP1LC3C (115613659): microtubule-associated proteins 1A/1B light chain 3C [K10435]
  MAP1LC3A (115615106): microtubule-associated proteins 1A/1B light chain 3A [K10435]
  115619039: microtubule-associated proteins 1A/1B light chain 3B isoform X1 [K10435]
  115603115: LOW QUALITY PROTEIN: myeloperoxidase-like [K10789; EC 1.11.2.2]
  SEC61A2 (115605679): protein transport protein SEC61 subunit alpha [K10956]
  SEC61A1 (115614265): protein transport protein SEC61 subunit alpha [K10956]
  ANPEP (115612945): aminopeptidase N [K11140; EC 3.4.11.2]
  HGS (115616580): hepatocyte growth factor-regulated tyrosine kinase substrate [K12182]
  EEA1 (115604665): early endosome antigen 1 [K12478]
  NOS1 (115614078): nitric oxide synthase, brain isoform X1 [K13240; EC 1.14.13.39]
  115603059: syntaxin-4-like isoform X1 [K13502]
  115611773: vesicle-associated membrane protein 2 [K13504]
  VAMP3 (115617502): vesicle-associated membrane protein 3 [K13505]
  STX12 (115615708): syntaxin-12 [K13813]
  RILP (115601878): rab-interacting lysosomal protein isoform X1 [K13883]
  MARCO (115608971): macrophage receptor with collagenous structure [K13884]
  SCARB1 (115614343): scavenger receptor class B member 1 [K13885]
  ALB (115605867): serum albumin [K16141]
  ACTR1A (115608983): alpha-centractin [K16575]
  115606711: actin-related protein 10 isoform X1 [K16576]
  THBS1 (115607044): thrombospondin-1 [K16857]
  ATG16L1 (115612092): autophagy-related protein 16-1 isoform X1 [K17890]
  RUBCN (115611190): run domain Beclin-1 interacting and cysteine-rich containing protein [K19330]
  RABGEF1 (115601800): Rab5 GDP/GTP exchange factor [K20131]
  OSBPL1A (115614098): oxysterol-binding protein-related protein 1/2 [K20174]
  OSBPL2 (115615051): oxysterol-binding protein-related protein 1/2 [K20174]
  VPS11 (115616404): vacuolar protein sorting-associated protein 11 homolog [K20179]
  VPS16 (115610585): vacuolar protein sorting-associated protein 16 homolog [K20180]
  VPS18 (115606900): vacuolar protein sorting-associated protein 18 homolog isoform X1 [K20181]
  VPS33A (115614237): vacuolar protein sorting-associated protein 33A isoform X1 [K20182]
  VPS39 (115606493): vam6/Vps39-like protein isoform X1 [K20183]
  VPS41 (115612492): vacuolar protein sorting-associated protein 41 homolog [K20184]
  MON1A (115614867): vacuolar fusion protein MON1 [K20195]
  UVRAG (115603650): UV radiation resistance-associated gene protein [K21249]
  CYBB (115603942): NADPH oxidase 2 [K21421; EC 1.-.-.-]
  HVCN1 (115614246): voltage-gated hydrogen channel 1 [K22644]
  DNM2 (115603419): LOW QUALITY PROTEIN: dynamin-2 [K23484; EC 3.6.5.5]
  115615426: bactericidal permeability-increasing protein-like [K25374]
  115615898: T-cell immunoglobulin and mucin domain-containing protein 4 [K26936]
  CCZ1 (115607251): vacuolar fusion protein CCZ1, animal type [K27045]
  GAPVD1 (115617151): GTPase-activating protein and VPS9 domain-containing protein 1 [K27566]

This pathway is Phagosome - Strigops habroptila (Kakapo).
KEGG pathway shab04145
Class: Cellular Processes > Transport and catabolism
